Organism: Szabonella alba. Proteins placed by automatic annotation (unreviewed entries).

Sub-pathway: L-ornithine and urea from L-arginine
Step 1 of 1: arginase (EC 3.5.3.1). Genes: rocF (JL811_09710, A0A8K0VAN7)
  L-arginine + H2O = urea + L-ornithine [RHEA:20569]

Pathway: urea cycle (nitrogen metabolism) in Szabonella alba.
